Organism: Mycolicibacterium doricum. Proteins placed by automatic annotation (unreviewed entries).

Sub-pathway: UMP from uracil
Step 1 of 1: uracil phosphoribosyltransferase (EC 2.4.2.9). Genes: upp (AWC01_01095, A0A1X1TM30), upp (AWC01_01000, A0A1X1TNE8)
  UMP + diphosphate = 5-phospho-alpha-D-ribose 1-diphosphate + uracil [RHEA:13017]

Pathway: UMP biosynthesis via salvage pathway (pyrimidine metabolism) in Mycolicibacterium doricum.
